Organism: Psychrobacter pasteurii. Proteins placed by automatic annotation (unreviewed entries).

Sub-pathway: UDP-alpha-D-glucuronate from UDP-alpha-D-glucose
Step 1 of 1: UDP-glucose 6-dehydrogenase (EC 1.1.1.22). Genes: ugd_1 (A1019T_00325, A0A1R4ECY8), ugd_2 (A1019T_02311, A0A1R4EIH3)
  UDP-alpha-D-glucose + 2 NAD(+) + H2O = UDP-alpha-D-glucuronate + 2 NADH + 3 H(+) [RHEA:23596]

Pathway: UDP-alpha-D-glucuronate biosynthesis (nucleotide-sugar biosynthesis) in Psychrobacter pasteurii.
